Pathway: Butanoate metabolism - Methylobacterium currus
KEGG pathway mee00650
Organism: Methylobacterium currus (Prokaryotes > Bacteria > Alphaproteobacteria > Methylobacterium)
Projected from a reference pathway through KEGG orthologs, so not all of it need apply to this organism.
Class: Metabolism > Carbohydrate metabolism

Ketone body biosynthesis, acetyl-CoA => acetoacetate/3-hydroxybutyrate/acetone (module M00088, partly present):
Step 1: Acetyl-CoA <=> Acetoacetyl-CoA. 2 Acetyl-CoA <=> CoA + Acetoacetyl-CoA (R00238, EC 2.3.1.9). Catalysed by acetyl-CoA C-acetyltransferase: DA075_02695, DA075_02710, DA075_10730, DA075_14420, DA075_19060, DA075_23330.
Step 2: Acetoacetyl-CoA + Acetyl-CoA => (S)-3-Hydroxy-3-methylglutaryl-CoA. Reaction R01978. No gene is listed for this step.
Step 3: (S)-3-Hydroxy-3-methylglutaryl-CoA => Acetoacetate + Acetyl-CoA. (S)-3-Hydroxy-3-methylglutaryl-CoA <=> Acetyl-CoA + Acetoacetate (R01360, EC 4.1.3.4). Catalysed by hydroxymethylglutaryl-CoA lyase: DA075_08175, DA075_23220.
Step 4: Acetoacetate <=> (R)-3-Hydroxybutanoate. (R)-3-Hydroxybutanoate + NAD+ <=> Acetoacetate + NADH + H+ (R01361, EC 1.1.1.30). Catalysed by 3-hydroxybutyrate dehydrogenase: DA075_16585.
Step 5: From the product of step 3: Acetoacetate => Acetone. Acetoacetate <=> Acetone + CO2 (R01366, EC 4.1.1.4). Catalysed by acetoacetate decarboxylase: DA075_16590.

GABA (gamma-Aminobutyrate) shunt (module M00027, partly present):
Step 1: L-Glutamate => 4-Aminobutanoate. Reaction R00261. No gene is listed for this step.
Step 2: 4-Aminobutanoate <=> Succinate semialdehyde. 4-Aminobutanoate + Pyruvate <=> Succinate semialdehyde + L-Alanine (R10178, EC 2.6.1.96). Catalysed by 4-aminobutyrate---pyruvate transaminase: DA075_15375.
Step 3: Succinate semialdehyde => Succinate. Succinate semialdehyde + NAD+ + H2O <=> Succinate + NADH + H+ (R00713, EC 1.2.1.16). Catalysed by succinate-semialdehyde dehydrogenase / glutarate-semialdehyde dehydrogenase: DA075_19150, DA075_32005. Alternatively: Succinate semialdehyde + NADP+ + H2O <=> Succinate + NADPH + H+ (R00714, EC 1.2.1.16, 1.2.1.79). Catalysed by succinate-semialdehyde dehydrogenase / glutarate-semialdehyde dehydrogenase: DA075_19150, DA075_32005.

Further reactions:
Acetoacetate <=> Acetoacetyl-CoA. Succinyl-CoA + Acetoacetate <=> Succinate + Acetoacetyl-CoA (R00410, EC 2.8.3.5). Catalysed by 3-oxoacid CoA-transferase subunit A: DA075_07135; 3-oxoacid CoA-transferase subunit B: DA075_07140.
Acetoacetate => Acetoacetyl-CoA. ATP + Acetoacetate + CoA <=> AMP + Diphosphate + Acetoacetyl-CoA (R01357, EC 6.2.1.16). Catalysed by acetoacetyl-CoA synthetase: DA075_30265.
Methyl acetate => Methanol. Methyl acetate + H2O <=> Acetate + Methanol (R10705, EC 3.1.1.114). Catalysed by methyl acetate hydrolase: DA075_11075.
Succinate <=> Fumarate. Quinone + Succinate <=> Hydroquinone + Fumarate (R02164, EC 1.3.5.1). Catalysed by succinate dehydrogenase flavoprotein subunit: DA075_14845; succinate dehydrogenase iron-sulfur subunit: DA075_14840; succinate dehydrogenase cytochrome b subunit: sdhC (DA075_14855); succinate dehydrogenase membrane anchor subunit: sdhD (DA075_14850).
(R)-Malate <=> Pyruvate. (R)-Malate + NAD+ <=> Pyruvate + CO2 + NADH + H+ (R00215, EC 1.1.1.83). Catalysed by tartrate dehydrogenase/decarboxylase / D-malate dehydrogenase: DA075_07475, DA075_23700.
Pyruvate => (S)-2-Acetolactate. (S)-2-Acetolactate + CO2 <=> 2 Pyruvate (R00226, EC 2.2.1.6). Catalysed by acetolactate synthase I/II/III large subunit: DA075_01930, DA075_14140, DA075_20150, DA075_25845, DA075_34060; acetolactate synthase I/III small subunit: DA075_14145.
Butanoyl-CoA => Crotonoyl-CoA. Butanoyl-CoA + FAD <=> FADH2 + Crotonoyl-CoA (R01175, EC 1.3.8.1). Catalysed by butyryl-CoA dehydrogenase: DA075_08225.
Crotonoyl-CoA <=> (S)-3-Hydroxybutanoyl-CoA. (S)-3-Hydroxybutanoyl-CoA <=> Crotonoyl-CoA + H2O (R03026, EC 4.2.1.150, 4.2.1.17). Catalysed by enoyl-CoA hydratase: DA075_27565; short-chain-enoyl-CoA hydratase: DA075_02545; 3-hydroxyacyl-CoA dehydrogenase / enoyl-CoA hydratase / 3-hydroxybutyryl-CoA epimerase: DA075_10740.
(S)-3-Hydroxybutanoyl-CoA <=> Acetoacetyl-CoA. (S)-3-Hydroxybutanoyl-CoA + NAD+ <=> Acetoacetyl-CoA + NADH + H+ (R01975, EC 1.1.1.35). Catalysed by 3-hydroxyacyl-CoA dehydrogenase / enoyl-CoA hydratase / 3-hydroxybutyryl-CoA epimerase: DA075_10740; 3-hydroxyacyl-CoA dehydrogenase: DA075_15025.
(S)-3-Hydroxybutanoyl-CoA <=> Acetoacetyl-CoA. (S)-3-Hydroxybutanoyl-CoA + NADP+ <=> Acetoacetyl-CoA + NADPH + H+ (R01976, EC 1.1.1.157). Catalysed by 3-hydroxybutyryl-CoA dehydrogenase: DA075_20525, DA075_31475.
(S)-3-Hydroxybutanoyl-CoA <=> (R)-3-Hydroxybutanoyl-CoA (R03276, EC 5.1.2.3). Catalysed by 3-hydroxyacyl-CoA dehydrogenase / enoyl-CoA hydratase / 3-hydroxybutyryl-CoA epimerase: DA075_10740.
(R)-3-Hydroxybutanoyl-CoA <=> Acetoacetyl-CoA. (R)-3-Hydroxybutanoyl-CoA + NADP+ <=> Acetoacetyl-CoA + NADPH + H+ (R01977, EC 1.1.1.36). Catalysed by acetoacetyl-CoA reductase: DA075_23335.
(R)-3-Hydroxybutanoyl-CoA <=> Crotonoyl-CoA. (R)-3-Hydroxybutanoyl-CoA <=> Crotonoyl-CoA + H2O (R03027, EC 4.2.1.55). Catalysed by 3-hydroxybutyryl-CoA dehydratase: DA075_07285.
(R)-3-Hydroxybutanoyl-CoA <=> Poly-beta-hydroxybutyrate. n (R)-3-Hydroxybutanoyl-CoA <=> Poly-beta-hydroxybutyrate + n CoA (R04254, EC 2.3.1.304). Catalysed by poly[(R)-3-hydroxyalkanoate] polymerase subunit PhaC: DA075_14575, DA075_34205.
Poly-beta-hydroxybutyrate <=> (R)-3-((R)-3-Hydroxybutanoyloxy)butanoate. Poly-beta-hydroxybutyrate + H2O <=> Poly[(R)-3-hydroxybutanoate]x + (R)-3-((R)-3-Hydroxybutanoyloxy)butanoate (R05118, EC 3.1.1.75). Catalysed by poly(3-hydroxybutyrate) depolymerase: DA075_03795, DA075_17690.
4-Hydroxybutanoic acid <=> Succinate semialdehyde. 4-Hydroxybutanoic acid + NAD+ <=> Succinate semialdehyde + NADH + H+ (R01644, EC 1.1.1.61). Catalysed by 4-hydroxybutyrate dehydrogenase: DA075_08275.
Maleic acid <=> Fumarate (R01087, EC 5.2.1.1). Catalysed by maleate isomerase: DA075_08270, DA075_12705.
Succinyl-CoA <=> Succinate. Succinyl-CoA + Acetate <=> Acetyl-CoA + Succinate (R10343, EC 2.8.3.18). Catalysed by succinyl-CoA:acetate CoA-transferase: DA075_04560.
